FMN biosynthesis in Humibacter ginsenosidimutans

Class: Cofactor biosynthesis. Proteins placed by automatic annotation (unreviewed entries).

Sub-pathway: FMN from riboflavin (ATP route)
Step 1 of 1: riboflavin kinase (EC 2.7.1.26); FAD synthase (EC 2.7.7.2). Genes: FPZ11_00235 (A0A5B8LY61)
  riboflavin + ATP = FMN + ADP + H(+) [RHEA:14357]
  FMN + ATP + H(+) = FAD + diphosphate [RHEA:17237]
